Organism: Rhodoplanes roseus. Proteins placed by automatic annotation (unreviewed entries).

Sub-pathway: phenylpyruvate from prephenate
Step 1 of 1: prephenate dehydratase (EC 4.2.1.51). Genes: CH341_27265 (A0A327KTU9)
  prephenate + H(+) = 3-phenylpyruvate + CO2 + H2O [RHEA:21648]

Pathway: L-phenylalanine biosynthesis (amino-acid biosynthesis) in Rhodoplanes roseus.
